S-adenosyl-L-methionine biosynthesis in Planotetraspora mira

Class: Amino-acid biosynthesis. Proteins placed by automatic annotation (unreviewed entries).

Sub-pathway: S-adenosyl-L-methionine from L-methionine
Step 1 of 1: methionine adenosyltransferase (EC 2.5.1.6). Genes: metK (Pmi06nite_02150, A0A8J3THZ2)
  L-methionine + ATP + H2O = S-adenosyl-L-methionine + phosphate + diphosphate [RHEA:21080]
